DUMP biosynthesis in Stygiolobus azoricus

Class: Pyrimidine metabolism. Proteins placed by automatic annotation (unreviewed entries).

Sub-pathway: dUMP from dCTP (dUTP route)
Step 1 of 2: dCTP deaminase (EC 3.5.4.13). Genes: dcd (D1868_00905, A0A650CLG8)
  dCTP + H2O + H(+) = dUTP + NH4(+) [RHEA:22680]
